Dimethylallyl diphosphate biosynthesis in Pirellula staleyi DSM 6068

Class: Isoprenoid biosynthesis. Proteins placed by automatic annotation (unreviewed entries).

Sub-pathway: dimethylallyl diphosphate from (2E)-4-hydroxy-3-methylbutenyl diphosphate
Step 1 of 1: 4-hydroxy-3-methylbut-2-enyl diphosphate reductase (EC 1.17.7.4). Genes: ispH (Psta_0598, D2R4D7)
  dimethylallyl diphosphate + 2 oxidized [2Fe-2S]-[ferredoxin] + H2O = (2E)-4-hydroxy-3-methylbut-2-enyl diphosphate + 2 reduced [2Fe-2S]-[ferredoxin] + 2 H(+) [RHEA:24825]
  isopentenyl diphosphate + 2 oxidized [2Fe-2S]-[ferredoxin] + H2O = (2E)-4-hydroxy-3-methylbut-2-enyl diphosphate + 2 reduced [2Fe-2S]-[ferredoxin] + 2 H(+) [RHEA:24488]
